Organism: Secale cereale
Source: MapMan bin assignment (PLAZA 5.0)

Genes assigned to this bin (4):
GWHGASIY020766 GWHGASIY030504 GWHGASIY019519 GWHGASIY018456

MapMan bin: Protein biosynthesis > aminoacyl-tRNA synthetase activities > alanine-tRNA ligase
Identifier: 17.2.1
Parent bin: Protein biosynthesis > aminoacyl-tRNA synthetase activities
